MapMan bin: RNA biosynthesis > DNA-dependent RNA polymerase complexes > regulation > RNA polymerase auxiliary factor *(RDM4)
Species: Solanum tuberosum
Database: MapMan bin assignment (Mercator4 v7, UniTato)
Identifier: 14.1.7.1
Parent bin: RNA biosynthesis > DNA-dependent RNA polymerase complexes > regulation

Genes assigned to this bin (1):
- Soltu.DM.06G032710
